Pathway: GABAergic synapse - Camelus dromedarius (Arabian camel)
KEGG pathway cdk04727
Organism: Camelus dromedarius (Arabian camel) (Eukaryotes > Animals > Mammals > Artiodactyla)
Derived from the reference map by orthology, which does not show that the pathway is active here.
Class: Organismal Systems > Nervous system

Gamma aminobutyric acid (GABA) is the most abundant inhibitory neurotransmitter in the mammalian central nervous system (CNS). When released in the synaptic cleft, GABA binds to three major classes of receptors: GABAA, GABAB, and GABAC receptors. GABAA and GABAC receptors are ionotropic and mediate fast GABA responses by triggering chloride channel openings, while GABAB receptors are metabotropic and mediate slower GABA responses by activating G-proteins and influencing second messenger systems. GABAA receptors, the major sites for fast inhibitory neurotransmission in the CNS, are regulated by phosphorylation mechanisms, affecting both their functional properties and their cell surface mobility and trafficking. GABA release by the presynaptic terminal is negatively regulated by GABAB autoreceptors, and is cleared from the extracellular space by GABA transporters (GATs) located either on the presynaptic terminal or neighboring glial cells.

[Interactions and regulation (reference wiring, genes placed by orthology)]
* TRAK2 binds GABRA2 group (GABRA2, GABRA5, GABRA6, GABRA1, GABRA3, GABRA4, GABRB1, GABRB3, GABRB2, GABRD, GABRE, GABRG1, GABRG3, GABRG2, GABRP, GABRQ).
* GABRA2 group binds PLCL1.
* GABRA2 group binds HAP1.
* GABARAPL2/GABARAP/GABARAPL1 binds GABRA2 group.
* GABRA2 group binds NSF.
* 4-Aminobutanoate activates GABBR2/GABBR1, GABRA2 group and GABRR3/GABRR2/GABRR1.
* GABBR2/GABBR1 activates GNAI2 group (GNAI2, GNAI3, GNAI1, GNAO1, GNB1, GNB2, GNB3, GNB4, GNB5, GNG3, GNG4, GNG5, GNG7, GNG8, GNG10, GNG11, GNG14, GNG12, GNG13, GNGT1, GNGT2, 116156024 [GNG4]).
* GNAI2 group inhibits ADCY1 group (ADCY1, ADCY2, ADCY3, ADCY4, ADCY5, ADCY6, ADCY7, ADCY8, ADCY9) and CACNA1A/CACNA1B.
* ADCY1 group activates 3',5'-Cyclic AMP.
* 3',5'-Cyclic AMP activates PRKACB/PRKACA.
* GABRA2 group binds GPHN.
* GNAI2 group activates KCNJ6.
* GNAI2 group inhibits CACNA1A group (CACNA1A, CACNA1B, CACNA1C, CACNA1D, CACNA1F, CACNA1S).

[Genes]
* SLC38A1 (105097082): sodium-coupled neutral amino acid transporter 1 [K14990]
* SLC38A2 (105097081): sodium-coupled neutral amino acid transporter 2 isoform X1 [K14207]
* GLS (105088784): glutaminase kidney isoform, mitochondrial isoform X4 [K01425; EC 3.5.1.2]
* GLS2 (105086356): glutaminase liver isoform, mitochondrial isoform X2 [K01425; EC 3.5.1.2]
* 105089013: glutamate decarboxylase 1-like [K01580; EC 4.1.1.15]
* GAD1 (105091082): glutamate decarboxylase 1 [K01580; EC 4.1.1.15]
* GAD2 (105102071): glutamate decarboxylase 2 [K01580; EC 4.1.1.15]
* SLC32A1 (105085015): vesicular inhibitory amino acid transporter [K15015]
* ABAT (105098591): 4-aminobutyrate aminotransferase, mitochondrial [K13524; EC 2.6.1.19, 2.6.1.22]
* GABRA2 (105089310): gamma-aminobutyric acid receptor subunit alpha-2 isoform X2 [K05175]
* GABRA5 (105090790): gamma-aminobutyric acid receptor subunit alpha-5 isoform X1 [K05175]
* GABRA6 (105103730): gamma-aminobutyric acid receptor subunit alpha-6 [K05175]
* GABRA1 (105103731): gamma-aminobutyric acid receptor subunit alpha-1 [K05175]
* GABRA3 (105099250): gamma-aminobutyric acid receptor subunit alpha-3 [K05175]
* GABRA4 (105096478): gamma-aminobutyric acid receptor subunit alpha-4 [K05175]
* GABRB1 (105099948): gamma-aminobutyric acid receptor subunit beta-1 [K05181]
* GABRB3 (105090789): gamma-aminobutyric acid receptor subunit beta-3 isoform X1 [K05181]
* GABRB2 (105103729): gamma-aminobutyric acid receptor subunit beta-2 isoform X1 [K05181]
* GABRG1 (105089311): gamma-aminobutyric acid receptor subunit gamma-1 [K05186]
* GABRG3 (105090792): gamma-aminobutyric acid receptor subunit gamma [K05186]
* GABRG2 (105097692): gamma-aminobutyric acid receptor subunit gamma-2 isoform X1 [K05186]
* GABRD (105105554): gamma-aminobutyric acid receptor subunit delta [K05184]
* GABRE (105105745): gamma-aminobutyric acid receptor subunit epsilon isoform X1 [K05185]
* GABRQ (105099251): gamma-aminobutyric acid receptor subunit theta [K05192]
* GABRP (105089382): gamma-aminobutyric acid receptor subunit pi isoform X1 [K05189]
* PRKACB (105095035): cAMP-dependent protein kinase catalytic subunit beta isoform X1 [K04345; EC 2.7.11.11]
* PRKACA (105100776): cAMP-dependent protein kinase catalytic subunit alpha [K04345; EC 2.7.11.11]
* SRC (105084996): proto-oncogene tyrosine-protein kinase Src isoform X1 [K05704; EC 2.7.10.2]
* PRKCA (105092299): protein kinase C alpha type isoform X1 [K02677; EC 2.7.11.13]
* PRKCB (105094833): protein kinase C beta type isoform X1 [K19662; EC 2.7.11.13]
* PRKCG (105103265): protein kinase C gamma type [K19663; EC 2.7.11.13]
* HAP1 (105094074): huntingtin-associated protein 1 isoform X1 [K04647]
* GABARAPL2 (105084211): gamma-aminobutyric acid receptor-associated protein-like 2 isoform X1 [K08341]
* GABARAP (105103045): gamma-aminobutyric acid receptor-associated protein [K08341]
* GABARAPL1 (105094216): gamma-aminobutyric acid receptor-associated protein-like 1 [K08341]
* NSF (105090436): vesicle-fusing ATPase isoform X1 [K06027; EC 3.6.4.6]
* TRAK2 (105098959): trafficking kinesin-binding protein 2 isoform X1 [K15374]
* PLCL1 (105103670): inactive phospholipase C-like protein 1 [K15375]
* GPHN (105086177): gephyrin isoform X2 [K15376; EC 2.10.1.1, 2.7.7.75]
* SLC12A5 (105087846): solute carrier family 12 member 5 isoform X3 [K23967]
* GABRR3 (105087751): gamma-aminobutyric acid receptor subunit rho-3 [K05190]
* GABRR2 (105095534): gamma-aminobutyric acid receptor subunit rho-2 [K05190]
* GABRR1 (105095535): gamma-aminobutyric acid receptor subunit rho-1 [K05190]
* CACNA1A (105100784): LOW QUALITY PROTEIN: voltage-dependent P/Q-type calcium channel subunit alpha-1A [K04344]
* CACNA1B (105102103): LOW QUALITY PROTEIN: voltage-dependent N-type calcium channel subunit alpha-1B [K04849]
* CACNA1C (105100748): voltage-dependent L-type calcium channel subunit alpha-1C isoform X1 [K04850]
* CACNA1D (105093176): voltage-dependent L-type calcium channel subunit alpha-1D isoform X1 [K04851]
* CACNA1F (105103284): voltage-dependent L-type calcium channel subunit alpha-1F isoform X1 [K04853]
* CACNA1S (105090835): voltage-dependent L-type calcium channel subunit alpha-1S isoform X1 [K04857]
* GABBR2 (105086898): gamma-aminobutyric acid type B receptor subunit 2 isoform X2 [K04615]
* GABBR1 (105101142): gamma-aminobutyric acid type B receptor subunit 1 isoform X1 [K04615]
* GNAI2 (105087520): guanine nucleotide-binding protein G(i) subunit alpha-2 [K04630]
* GNAI3 (105085647): guanine nucleotide-binding protein G(i) subunit alpha [K04630]
* GNAI1 (105100375): guanine nucleotide-binding protein G(i) subunit alpha-1 [K04630]
* GNAO1 (105096168): guanine nucleotide-binding protein G(o) subunit alpha isoform X1 [K04534]
* GNB1 (105105557): guanine nucleotide-binding protein G(I)/G(S)/G(T) subunit beta-1 [K04536]
* GNB2 (105088562): guanine nucleotide-binding protein G(I)/G(S)/G(T) subunit beta-2 [K04537]
* GNB3 (105098202): guanine nucleotide-binding protein G(I)/G(S)/G(T) subunit beta-3 [K07825]
* GNB4 (105085924): guanine nucleotide-binding protein subunit beta-4 [K04538]
* GNB5 (105086620): guanine nucleotide-binding protein subunit beta-5 [K04539]
* GNG3 (105091500): guanine nucleotide-binding protein G(I)/G(S)/G(O) subunit gamma-3 [K04540]
* GNG4 (105088827): guanine nucleotide-binding protein G(I)/G(S)/G(O) subunit gamma-4 [K04541]
* 116156024: guanine nucleotide-binding protein G(I)/G(S)/G(O) subunit gamma-4 [K04541]
* GNG5 (105095042): LOW QUALITY PROTEIN: guanine nucleotide-binding protein G(I)/G(S)/G(O) subunit gamma-5 [K04542]
* GNG7 (116148370): guanine nucleotide-binding protein G(I)/G(S)/G(O) subunit gamma-7 [K04543]
* GNG8 (105104028): guanine nucleotide-binding protein G(I)/G(S)/G(O) subunit gamma-8 isoform X5 [K04544]
* GNG10 (116152527): guanine nucleotide-binding protein G(I)/G(S)/G(O) subunit gamma-10 [K04545]
* GNG11 (105088740): guanine nucleotide-binding protein G(I)/G(S)/G(O) subunit gamma-11 [K04546]
* GNG14 (105104066): putative guanine nucleotide-binding protein G(I)/G(S)/G(O) subunit gamma-14 isoform X3 [K04347]
* GNG12 (116156911): guanine nucleotide-binding protein G(I)/G(S)/G(O) subunit gamma-12 [K04347]
* GNG13 (105098452): guanine nucleotide-binding protein G(I)/G(S)/G(O) subunit gamma-13 [K04547]
* GNGT1 (105088741): guanine nucleotide-binding protein G(T) subunit gamma-T1 [K04548]
* GNGT2 (116157907): guanine nucleotide-binding protein G(I)/G(S)/G(O) subunit gamma-T2 isoform X1 [K04549]
* ADCY1 (105095715): adenylate cyclase type 1 [K08041; EC 4.6.1.1]
* ADCY2 (105094039): LOW QUALITY PROTEIN: adenylate cyclase type 2 [K08042; EC 4.6.1.1]
* ADCY3 (105100030): adenylate cyclase type 3 isoform X5 [K08043; EC 4.6.1.1]
* ADCY4 (105102432): adenylate cyclase type 4 isoform X1 [K08044; EC 4.6.1.1]
* ADCY5 (105090284): LOW QUALITY PROTEIN: adenylate cyclase type 5 [K08045; EC 4.6.1.1]
* ADCY6 (105103816): adenylate cyclase type 6 isoform X1 [K08046; EC 4.6.1.1]
* ADCY7 (105097528): adenylate cyclase type 7 isoform X1 [K08047; EC 4.6.1.1]
* ADCY8 (105096450): adenylate cyclase type 8 isoform X2 [K08048; EC 4.6.1.1]
* ADCY9 (105099828): adenylate cyclase type 9 [K08049; EC 4.6.1.1]
* KCNJ6 (105103945): G protein-activated inward rectifier potassium channel 2 [K05000]
* SLC6A1 (105093110): sodium- and chloride-dependent GABA transporter 1 isoform X1 [K05034]
* SLC6A13 (105102939): sodium- and chloride-dependent GABA transporter 2 isoform X1 [K05046]
* SLC6A11 (105093173): sodium- and chloride-dependent GABA transporter 3 isoform X1 [K05044]
* SLC6A12 (105102956): sodium- and chloride-dependent betaine transporter isoform X1 [K05045]
* GLUL (105096240): glutamine synthetase isoform X1 [K01915; EC 6.3.1.2]
* SLC38A3 (105087531): sodium-coupled neutral amino acid transporter 3 isoform X1 [K13576]
* SLC38A5 (105105497): sodium-coupled neutral amino acid transporter 5 isoform X1 [K14992]

[Compounds on the reference map, across all species]
L-Glutamate; 2-Oxoglutarate; Succinate; L-Glutamine; Calcium cation; Potassium cation; 4-Aminobutanoate; 3',5'-Cyclic AMP; Cl-

[Related pathways]
* Citrate cycle (TCA cycle); Alanine, aspartate and glutamate metabolism; Endocytosis; Synaptic vesicle cycle
